Pathway: DNA replication - Parasphingopyxis algicola
KEGG pathway palg03030
Organism: Parasphingopyxis algicola (Prokaryotes > Bacteria > Alphaproteobacteria > Parasphingopyxis)
Projected from a reference pathway through KEGG orthologs, so not all of it need apply to this organism.
Class: Genetic Information Processing > Replication and repair

[Genes]
* dnaQ (HFP57_11795): DNA polymerase III subunit epsilon [K02342; EC 2.7.7.7]
* HFP57_14010: hypothetical protein [K02342; EC 2.7.7.7]
* dnaE (HFP57_04400): DNA polymerase III subunit alpha [K02337; EC 2.7.7.7]
* HFP57_04270: DNA polymerase III subunit gamma/tau [K02343; EC 2.7.7.7]
* HFP57_03395: DNA polymerase III subunit delta' [K02341; EC 2.7.7.7]
* holA (HFP57_11890): DNA polymerase III subunit delta [K02340; EC 2.7.7.7]
* HFP57_03145: DNA polymerase III subunit chi [K02339; EC 2.7.7.7]
* HFP57_11090: DNA polymerase III subunit beta [K02338; EC 2.7.7.7]
* HFP57_05610: replicative DNA helicase [K02314; EC 5.6.2.3]
* HFP57_03730: DNA primase [K02316; EC 2.7.7.101]
* ssb (HFP57_11510): single-stranded DNA-binding protein [K03111]
* rnhA (HFP57_05335): ribonuclease HI [K03469; EC 3.1.26.4]
* HFP57_00205: ribonuclease HII [K03470; EC 3.1.26.4]
* polA (HFP57_12120): DNA polymerase I [K02335; EC 2.7.7.7]
* ligA (HFP57_08950): NAD-dependent DNA ligase LigA [K01972; EC 6.5.1.2]
